Organism: Micromonospora mirobrigensis. Proteins placed by automatic annotation (unreviewed entries).

Sub-pathway: AMP from IMP
Step 1 of 2: adenylosuccinate synthase (EC 6.3.4.4). Genes: purA (GA0070564_1011344, A0A1C4VP19)
  IMP + L-aspartate + GTP = N(6)-(1,2-dicarboxyethyl)-AMP + GDP + phosphate + 2 H(+) [RHEA:15753]
Step 2 of 2: adenylosuccinate lyase (EC 4.3.2.2). Genes: GA0070564_1011329 (A0A1C4VNB1)
  N(6)-(1,2-dicarboxyethyl)-AMP = fumarate + AMP [RHEA:16853]
  (2S)-2-[5-amino-1-(5-phospho-beta-D-ribosyl)imidazole-4-carboxamido]succinate = 5-amino-1-(5-phospho-beta-D-ribosyl)imidazole-4-carboxamide + fumarate [RHEA:23920]

Pathway: AMP biosynthesis via de novo pathway (purine metabolism) in Micromonospora mirobrigensis.
